Organism: Calamus simplicifolius
Source: MapMan bin assignment (PLAZA 5.0)

Genes assigned to this bin (1):
- CALSI_Maker00006058

MapMan bin: DNA damage response > DNA damage sensing and signalling > DNA damage checkpoint activation > ATR-ATRIP DNA damage sensor complex > kinase co-activator component ATRIP
Identifier: 14.1.3.1.2
Parent bin: DNA damage response > DNA damage sensing and signalling > DNA damage checkpoint activation > ATR-ATRIP DNA damage sensor complex
